Sec pathway in Candidatus Caldarchaeum subterraneum

Genome GCA_000270325.1 (Nitrososphaerota); 4 of 9 orthologous groups present.

- SecY, Preprotein translocase subunit SecY (COG0201): CSUB_C0481 (BAJ50342.1, 477 aa)
- Srp, Signal recognition particle GTPase Srp/Ffh (COG0541): CSUB_C0186 (BAJ50047.1, 466 aa)
- FtsY, Signal recognition particle GTPase FtsY (COG0552): CSUB_C0510 (BAJ50371.1, 302 aa)
- Oxa1, Archaeal membrane insertase Oxa1/YidC (COG1422): CSUB_C0482 (BAJ50343.1, 180 aa)
Not found in this genome: SecA (COG0653), SecB (COG1952), SecE (COG0690), SecG (COG1314), YidC (COG0706)
